RNA biosynthesis > RNA polymerase II-dependent transcription > transcription co-activation > MEDIATOR complex
Physcomitrium patens, MapMan bin assignment (PLAZA 5.0)

Identifier: 15.3.4.4
Parent bin: RNA biosynthesis > RNA polymerase II-dependent transcription > transcription co-activation
Child terms with annotated genes: RNA biosynthesis > RNA polymerase II-dependent transcription > transcription co-activation > MEDIATOR complex > head module (15); RNA biosynthesis > RNA polymerase II-dependent transcription > transcription co-activation > MEDIATOR complex > middle module (7); RNA biosynthesis > RNA polymerase II-dependent transcription > transcription co-activation > MEDIATOR complex > tail module (10); RNA biosynthesis > RNA polymerase II-dependent transcription > transcription co-activation > MEDIATOR complex > regulatory kinase module (9); RNA biosynthesis > RNA polymerase II-dependent transcription > transcription co-activation > MEDIATOR complex > other components (4)

RNA biosynthesis > RNA polymerase II-dependent transcription > transcription co-activation > MEDIATOR complex > head module (15):
LOC112279118 LOC112291243 LOC112273057 LOC112294451 LOC112288757 LOC112285753 LOC112280700 LOC112290954 LOC112295269 LOC112288466 LOC112285016 LOC112284818 MED11 MED6 LOC112276338

RNA biosynthesis > RNA polymerase II-dependent transcription > transcription co-activation > MEDIATOR complex > middle module (7):
LOC112273987, LOC112278113, LOC112286356, LOC112288688, LOC112291808, Pp3c13_24550, Pp3c5_20850

RNA biosynthesis > RNA polymerase II-dependent transcription > transcription co-activation > MEDIATOR complex > tail module (10):
- LOC112277898 (uncharacterized LOC112277898)
- LOC112278456 (mediator of RNA polymerase II transcription subunit 23)
- LOC112282504 (mediator of RNA polymerase II transcription subunit 33A)
- LOC112286655 (mediator of RNA polymerase II transcription subunit 14)
- LOC112286795 (mediator of RNA polymerase II transcription subunit 16)
- LOC112287157 (mediator of RNA polymerase II transcription subunit 14)
- LOC112287680 (mediator of RNA polymerase II transcription subunit 32)
- LOC112292363 (mediator of RNA polymerase II transcription subunit 27)
- LOC112293579 (mediator of RNA polymerase II transcription subunit 33A)
- Pp3c4_28000

RNA biosynthesis > RNA polymerase II-dependent transcription > transcription co-activation > MEDIATOR complex > regulatory kinase module (9):
LOC112272823, LOC112285441, LOC112288321, LOC112274834, LOC112276427, LOC112276055, LOC112276852, LOC112284497, LOC112289088

RNA biosynthesis > RNA polymerase II-dependent transcription > transcription co-activation > MEDIATOR complex > other components (4):
- LOC112277166 (mediator of RNA polymerase II transcription subunit 25)
- LOC112282392 (ATP-dependent DNA helicase Q-like 2)
- LOC112283735 (putative mediator of RNA polymerase II transcription subunit 26b)
- Pp3c25_2430
